Organism: Oropetium thomaeum
Source: MapMan bin assignment (PLAZA 5.0)

Genes assigned to this bin (1):
- Ot_Chr3_g12848

MapMan bin: Lipid metabolism > lipid A biosynthesis > 3-deoxy-D-manno-octulosonic acid (Kdo) transferase (KdtA)
Identifier: 5.6.6
Parent bin: Lipid metabolism > lipid A biosynthesis
